A KEGG organism pathway
Organism: Pseudomonas aeruginosa SCV20265 (Prokaryotes > Bacteria > other Gammaproteobacteria > Pseudomonas)
Genes are placed on KEGG's reference pathway by orthology. The organism may not use every step.

Reactions:
* 3-[(3aS,4S,5R,7aS)-5-Hydroxy-7a-methyl-1-oxooctahydro-1H-inden-4-yl]-3-oxopropanoyl-CoA => Acetyl-CoA + (3aS,4S,5R,7aS)-5-Hydroxy-7a-methyl-1-oxooctahydro-1H-indene-4-carboxyl-CoA. 3-[(3aS,4S,5R,7aS)-5-Hydroxy-7a-methyl-1-oxooctahydro-1H-inden-4-yl]-3-oxopropanoyl-CoA + CoA <=> (3aS,4S,5R,7aS)-5-Hydroxy-7a-methyl-1-oxooctahydro-1H-indene-4-carboxyl-CoA + Acetyl-CoA (R13479, EC 2.3.1.16). Catalysed by acetyl-CoA acyltransferase: SCV20265_1590, SCV20265_2035, SCV20265_2165.
* 9-Carboxy-6-methyl-3,7-dioxononanoyl-CoA => Acetyl-CoA + 7-Carboxy-4-methyl-5-oxoheptanoyl-CoA. 9-Carboxy-6-methyl-3,7-dioxononanoyl-CoA + CoA <=> 7-Carboxy-4-methyl-5-oxoheptanoyl-CoA + Acetyl-CoA (R13483, EC 2.3.1.16). Catalysed by acetyl-CoA acyltransferase: SCV20265_1590, SCV20265_2035, SCV20265_2165.
* (25R)-3-Oxocholest-4-en-26-oyl-CoA <=> (25S)-3-Oxocholest-4-en-26-oyl-CoA (R13462, EC 5.1.99.4). Catalysed by alpha-methylacyl-CoA racemase: SCV20265_4234.
* 3,24-Dioxocholest-4-en-26-oyl-CoA => Propanoyl-CoA + 3-Oxochol-4-en-24-oyl-CoA. 3,24-Dioxocholest-4-en-26-oyl-CoA + CoA <=> 3-Oxochol-4-en-24-oyl-CoA + Propanoyl-CoA (R13467, EC 2.3.1.16). Catalysed by acetyl-CoA acyltransferase: SCV20265_1590, SCV20265_2035, SCV20265_2165.
* 3,22-Dioxochol-4-en-24-oyl-CoA => Acetyl-CoA + 3-Oxopregnene-20-carboxyl-CoA. 3,22-Dioxochol-4-en-24-oyl-CoA + CoA <=> 3-Oxopregnene-20-carboxyl-CoA + Acetyl-CoA (R13471, EC 2.3.1.16). Catalysed by acetyl-CoA acyltransferase: SCV20265_1590, SCV20265_2035, SCV20265_2165.

Compounds on the reference map, across all species:
Pyruvate; Acetyl-CoA; Succinyl-CoA; Propanoyl-CoA; Cholesterol; Androstenedione; Propanal; Testosterone; Cholest-4-en-3-one; 5alpha-Androstane-3,17-dione; Dehydroepiandrosterone; 3,4-Dihydroxy-9,10-secoandrosta-1,3,5(10)-triene-9,17-dione; 3-Hydroxy-5,9,17-trioxo-4,5:9,10-disecoandrosta-1(10),2-dien-4-oate; 4-Hydroxy-2-oxohexanoic acid; Epiandrosterone; 2-Hydroxy-cis-hex-2,4-dienoate; 9alpha-Hydroxyandrosta-1,4-diene-3,17-dione; 3-Hydroxy-9,10-secoandrosta-1,3,5(10)-triene-9,17-dione; Androsta-1,4-diene-3,17-dione; 3-[(3aS,4S,7aS)-7a-Methyl-1,5-dioxo-octahydro-1H-inden-4-yl]propanoate; 5-Androstene-3,17-dione; 3-[(3aS,4S,7aS)-7a-Methyl-1,5-dioxo-octahydro-1H-inden-4-yl]propanoyl-CoA; (25R)-3-Oxocholest-4-en-26-oate; (25S)-3-Oxocholest-4-en-26-oyl-CoA; Delta4-Dafachronic acid; 3-Oxochol-4-en-24-oyl-CoA; 3-[(3aS,4S,5R,7aS)-5-Hydroxy-7a-methyl-1-oxooctahydro-1H-inden-4-yl]propanoyl-CoA; (2E)-3-[(3aS,4S,5R,7aS)-5-Hydroxy-7a-methyl-1-oxooctahydro-1H-inden-4-yl]prop-2-enoyl-CoA; 3-[(3aS,4S,5R,7aS)-5-Hydroxy-7a-methyl-1-oxooctahydro-1H-inden-4-yl]-3-hydroxypropanoyl-CoA; 3-[(3aS,4S,5R,7aS)-5-Hydroxy-7a-methyl-1-oxooctahydro-1H-inden-4-yl]-3-oxopropanoyl-CoA; (3aS,4S,5R,7aS)-5-Hydroxy-7a-methyl-1-oxooctahydro-1H-indene-4-carboxyl-CoA; (7aS)-7a-Methyl-1,5-dioxo-2,3,5,6,7,7a-hexahydro-1H-indene-4-carboxyl-CoA; 3-Oxocholest-4,24-dien-26-oyl-CoA; (25R)-3-Oxocholest-4-en-26-oyl-CoA; 24-Hydroxy-3-oxocholest-4-en-26-oyl-CoA; 3,24-Dioxocholest-4-en-26-oyl-CoA; 3-Oxochol-4,22-dien-24-oyl-CoA; (22S)-Hydroxy-3-oxochol-4-en-24-oyl-CoA; 3,22-Dioxochol-4-en-24-oyl-CoA; 3-Oxopregnene-20-carboxyl-CoA; 3-Oxo-4,17-pregnadiene-20-carboxyl-CoA; 17-Hydroxy-3-oxo-4-pregnene-20-carboxyl-CoA; (3R)-2-(2-carboxyethyl)-3-methyl-6-oxocyclohex-1-ene-1-carboxyl-CoA; 9-Carboxy-6-methyl-3,7-dioxononanoyl-CoA; 7-Carboxy-4-methyl-5-oxoheptanoyl-CoA; (2E)-7-Carboxy-4-methyl-5-oxohept-2-enoyl-CoA; 7-Carboxy-3-hydroxy-4-methyl-5-oxoheptanoyl-CoA; 7-Carboxy-4-methyl-3,5-dioxoheptanoyl-CoA; 5-Carboxy-2-methyl-3-oxopentanoyl-CoA

The pathway described above: Steroid degradation - Pseudomonas aeruginosa SCV20265
KEGG pathway paes00984
Class: Metabolism > Xenobiotics biodegradation and metabolism

Related pathways:
* Glycolysis / Gluconeogenesis; Citrate cycle (TCA cycle); Propanoate metabolism
